Organism: Phyllostachys edulis
Source: MapMan bin assignment (PLAZA 5.0)

Genes assigned to this bin (9):
PH02Gene28154, PH02Gene05301, PH02Gene25703, PH02Gene16035, PH02Gene37919, PH02Gene07819, PH02Gene28667, PH02Gene38060, PH02Gene04519

MapMan bin: External stimuli response > pathogen > defense mechanisms > systemic acquired resistance (SAR) > NPR1-interactive transcription factor (TGA)
Identifier: 26.9.3.1.2
Parent bin: External stimuli response > pathogen > defense mechanisms > systemic acquired resistance (SAR)
